Pvulpinum (Penicillium-GEMs): bile acid biosynthesis, neutral pathway
Organism: Penicillium vulpinum
4 reactions and 3 genes.
The model file names no subsystems; reactions are grouped by the subsystem or pathway that their identifiers have in BiGG, VMH, KEGG or MetaCyc, so a group may be only a fragment of its pathway.

reaction | equation | compartment | EC | gene rule | PMID
RXN-9796: 5beta-cholestane-3alpha,7alpha,12alpha-triol 3-dehydrogenase | NAD(P)H + 7alpha,12alpha-dihydroxy-5beta-cholestan-3-one + H+ -> NAD(P)+ + 5beta-cholestane-3alpha,7alpha,12alpha-triol | CCO-CYTOSOL | - | PENSP8T00000008714 | -
RXN-9850: no name ENZRXN-15613 | coenzyme A + 3alpha,7alpha-dihydroxy-24-oxo-5beta-cholestanoyl CoA -> chenodeoxycholoyl-CoA + propanoyl-CoA | CCO-CYTOSOL | - | PENSP8T00000002719 or PENSP8T00000006674 | -
2.3.1.176-RXN: no name ENZRXN-15816 | 3alpha,7alpha,12alpha-trihydroxy-24-oxo-5-beta-cholestanoyl CoA + coenzyme A -> propanoyl-CoA + choloyl-CoA | CCO-CYTOSOL | - | PENSP8T00000002719 or PENSP8T00000006674 | -
RXN-9841: 5beta-cholestane-3alpha,7alpha-diol 3-dehydrogenase | 7alpha-hydroxy-5beta-cholestan-3-one + NAD(P)H + H+ -> 5beta-cholestane-3alpha,7alpha-diol + NAD(P)+ | CCO-CYTOSOL | - | PENSP8T00000008714 | -